L-leucine biosynthesis in Candidatus Brocadia sapporoensis

Class: Amino-acid biosynthesis. Proteins placed by automatic annotation (unreviewed entries).

Sub-pathway: L-leucine from 3-methyl-2-oxobutanoate
Step 1 of 4: 2-isopropylmalate synthase (EC 2.3.3.13). Genes: leuA (BIY37_10740, A0A1V6LXY7)
  3-methyl-2-oxobutanoate + acetyl-CoA + H2O = (2S)-2-isopropylmalate + CoA + H(+) [RHEA:21524]
Step 2 of 4: 3-isopropylmalate dehydratase (EC 4.2.1.33). Genes: leuD (BIY37_02525, A0A1V6M2E8), leuC (BIY37_02515, A0A1V6M2G4)
  (2R,3S)-3-isopropylmalate = (2S)-2-isopropylmalate [RHEA:32287]
Step 3 of 4: 3-isopropylmalate dehydrogenase (EC 1.1.1.85). Genes: leuB (BIY37_05810, A0A1V6M0P9)
  (2R,3S)-3-isopropylmalate + NAD(+) = 4-methyl-2-oxopentanoate + CO2 + NADH [RHEA:32271]
Step 4 of 4: branched-chain-amino-acid transaminase (EC 2.6.1.42). Genes: ilvE (BIY37_10465, A0A1V6LY14)
  L-isoleucine + 2-oxoglutarate = (S)-3-methyl-2-oxopentanoate + L-glutamate [RHEA:24801]
  L-leucine + 2-oxoglutarate = 4-methyl-2-oxopentanoate + L-glutamate [RHEA:18321]
  L-valine + 2-oxoglutarate = 3-methyl-2-oxobutanoate + L-glutamate [RHEA:24813]
